Organism: Quercus lobata
Source: MapMan bin assignment (PLAZA 5.0)

Genes assigned to this bin (8):
C-NAD-MDH1, QL04p020375, QL04p035380, QL04p035387, QL04p035524, QL04p035537, QL04p035545, QL04p035554

MapMan bin: Photosynthesis > CAM/C4 photosynthesis > NAD-dependent malate dehydrogenase
Identifier: 1.4.2
Parent bin: Photosynthesis > CAM/C4 photosynthesis
